Organism: Enterococcus cecorum DSM 20682 = ATCC 43198. Proteins placed by automatic annotation (unreviewed entries).

Sub-pathway: CTP from cytidine
Step 1 of 3: uridine/cytidine kinase (EC 2.7.1.48). Genes: udk (OMO_02104, S1QTZ6)
  uridine + ATP = UMP + ADP + H(+) [RHEA:16825]
  cytidine + ATP = CMP + ADP + H(+) [RHEA:24674]

Pathway: CTP biosynthesis via salvage pathway (pyrimidine metabolism) in Enterococcus cecorum DSM 20682 = ATCC 43198.
